Protein biosynthesis > organelle machinery > plastidial ribosome > large ribosomal subunit proteome > component psRPL10 or mtRPL10
Punica granatum, MapMan bin assignment (PLAZA 5.0)

Identifier: 17.7.2.1.8
Parent bin: Protein biosynthesis > organelle machinery > plastidial ribosome > large ribosomal subunit proteome

Genes assigned to this bin (1):
- PGR031G1734
